Photosystem I in Hydrogenophaga PBC

Genome GCF_000263795.2 (Betaproteobacteria); 1 of 17 orthologous groups present.

- Ycf37, Photosystem I assembly protein Ycf37, contains TPR repeats (COG5714): Q5W_RS07365 (WP_009520114.1, 193 aa)
Not found in this genome: PsaA (COG5701), PsaB (COG5702), PsaC (COG5703), PsaD (COG5704), PsaE (COG5705), PsaF (COG5706), PsaI (COG5707), PsaJ (COG5708), PsaK (COG5709), PsaL (COG5710), PsaM (COG5711), Ycf4 (COG5712), Ycf3 (COG5713), Ycf33 (COG5715), LHCA5 (COG5743), PsaX (COG5745)
